Coenzyme A biosynthesis in Clostridium ragsdalei P11

Class: Cofactor biosynthesis. Proteins placed by automatic annotation (unreviewed entries).

Sub-pathway: CoA from (R)-pantothenate
Step 1 of 5: pantothenate kinase (EC 2.7.1.33). Genes: coaX (CLRAG_04650, A0A1A6B1Y7)
  (R)-pantothenate + ATP = (R)-4'-phosphopantothenate + ADP + H(+) [RHEA:16373]
Step 3 of 5: phosphopantothenoylcysteine decarboxylase (EC 4.1.1.36); phosphopantothenate--cysteine ligase (CTP) (EC 6.3.2.5). Genes: coaBC_1 (CLRAG_11260, A0A1A6AXN0)
  N-[(R)-4-phosphopantothenoyl]-L-cysteine + H(+) = (R)-4'-phosphopantetheine + CO2 [RHEA:16793]
  (R)-4'-phosphopantothenate + L-cysteine + CTP = N-[(R)-4-phosphopantothenoyl]-L-cysteine + CMP + diphosphate + H(+) [RHEA:19397]
Step 4 of 5: pantetheine-phosphate adenylyltransferase (EC 2.7.7.3). Genes: coaD (CLRAG_11090, A0A1A6AXF9)
  (R)-4'-phosphopantetheine + ATP + H(+) = 3'-dephospho-CoA + diphosphate [RHEA:19801]
Step 5 of 5: dephospho-CoA kinase (EC 2.7.1.24). Genes: coaE (CLRAG_24680, A0A1A6AQV7)
  3'-dephospho-CoA + ATP = ADP + CoA + H(+) [RHEA:18245]
